Polypeptide chain elongation in Rubripirellula reticaptiva

Class: Protein biosynthesis. Proteins placed by automatic annotation (unreviewed entries).

Other members. Genes: efp (Poly59_28880, A0A5C6EUK7)
